Organism: Mus musculus (translated from human by orthology)
Evidence: text mining, prediction, high-throughput screens or automatic expansion of pathway diagrams; not curated as such by hand

Text-mined or predicted regulation:
1. Transcription factors without a cited paper, each regulates transcription of [this gene product]: E2f1, Egr1, Fos, Tfap2c, Vdr [PAZAR, DoRothEA confidence D]; Gata2 [ARACNe-GTEx, PAZAR, DoRothEA confidence D]; Kdm5b, Mbd2, Srebf2, Thap1, Zbtb7a, Zhx1 [ReMap, DoRothEA confidence D]

Target: Dipk1b
Identifier: Q99ML4
Protein name: Divergent protein kinase domain 1B